acyl carrier protein metabolism

Organism: Elaeis guineensis
Source: OilpalmCyc enzyme list, placed on PMN pathways by enzyme name (computationally predicted pathway/genome database)

Steps:
1. all holo-acyl carrier proteins + H2O => 4'-phosphopantetheine + all apo-acyl carrier proteins + H+ (EC 3.1.4.14; 3.1.4.14-RXN)
   no enzyme is linked to this step in the database
   follows step 2
2. all apo-acyl carrier proteins + coenzyme A => adenosine 3',5'-bisphosphate + all holo-acyl carrier proteins + H+ (EC 2.7.8.7; HOLO-ACP-SYNTH-RXN)
   enzyme: holo-[acyl-carrier-protein] synthase, encoded by p5.00_sc00117_p0029, p5.00_sc00068_p0058, p5.00_sc00073_p0009, p5.00_sc00210_p0007, p5.00_sc00005_p0210

Genes (5): p5.00_sc00117_p0029, p5.00_sc00068_p0058, p5.00_sc00073_p0009, p5.00_sc00210_p0007, p5.00_sc00005_p0210

Identifier: PWY-6012
Synonyms: [acp] metabolism; ACP metabolism
Pathway class: Protein Modification
Evidence in the reference record: experimental

Summary (from the reference record of this pathway):
All polyketide synthases, fatty-acid synthases and non-ribosomal peptide synthases require post-translational modification of their constituent acyl-carrier-protein (ACP) domains to become catalytically active. The inactive apo-proteins are converted into their active holo-forms by transfer of the 4'-phosphopantetheine moiety of coenzyme A to the side chain hydroxy group of a conserved serine residue in each ACP domain. The human 4'-phosphopantetheinyl transferase enzyme can activate both the ACP domain of the human cytosolic multifunctional fatty acid synthase and that associated with human mitochondria as well as peptidyl-carrier and acyl-carrier proteins from prokaryotes [PMID 12815048]. In yeast, on the other hand, three different enzymes catalyze the activation of different ACP proteins. Removal of the 4-phosphopantetheinyl moiety from holo-ACP is carried out by EC 3.1.4.14, acyl carrier protein phosphodiesterase. The enzyme from E. coli has been characterized, and found not to be essential for growth. Its physiological role of is unknown [PMID 16107329].
